Ribosome biogenesis in eukaryotes - Isoptericola variabilis
KEGG pathway iva03008
Organism: Isoptericola variabilis (Prokaryotes > Bacteria > Actinomycetota > Isoptericola)
Projected from a reference pathway through KEGG orthologs, so not all of it need apply to this organism.
Class: Genetic Information Processing > Translation

## Genes
Isova_2087: Ribonuclease 3 [K03685; EC 3.1.26.3]
Isova_1051: Oligoribonuclease [K13288; EC 3.1.-.-]
Isova_1417: RIO-like kinase [K07178; EC 2.7.11.1]
